Organism: [Clostridium] leptum DSM 753. Proteins placed by automatic annotation (unreviewed entries).

Sub-pathway: 1-deoxy-D-xylulose 5-phosphate from D-glyceraldehyde 3-phosphate and pyruvate
Step 1 of 1: 1-deoxy-D-xylulose-5-phosphate synthase (EC 2.2.1.7). Genes: dxs (CH238_01795, A7VX39)
  D-glyceraldehyde 3-phosphate + pyruvate + H(+) = 1-deoxy-D-xylulose 5-phosphate + CO2 [RHEA:12605]

Pathway: 1-deoxy-D-xylulose 5-phosphate biosynthesis (metabolic intermediate biosynthesis) in [Clostridium] leptum DSM 753.
